A KEGG organism pathway
Organism: Paenibacillus polymyxa CR1 (Prokaryotes > Bacteria > Bacilli > Paenibacillus)
The steps and any description are KEGG's general ones. This genome's genes are matched to them by orthology.

Reactions:
  1-Hydroxymethylnaphthalene => 1-Naphthaldehyde. 1-Hydroxymethylnaphthalene + NAD+ <=> 1-Naphthaldehyde + NADH + H+ (R06917, EC 1.1.1.1). Catalysed by acetaldehyde dehydrogenase / alcohol dehydrogenase: X809_31630; alcohol dehydrogenase, propanol-preferring: adhP (X809_01180), X809_28720.
  (2-Naphthyl)methanol => 2-Naphthaldehyde. (2-Naphthyl)methanol + NAD+ <=> 2-Naphthaldehyde + NADH + H+ (R06927, EC 1.1.1.1). Catalysed by acetaldehyde dehydrogenase / alcohol dehydrogenase: X809_31630; alcohol dehydrogenase, propanol-preferring: adhP, X809_28720.

Compounds on the reference map, across all species:
Catechol; Succinyl-CoA; 2,5-Dihydroxybenzoate; Salicylate; Naphthalene; (2-Naphthyl)methanol; 2,3-Dihydroxytoluene; Naphthalene-1,2-diol; 1-Hydroxy-2-naphthoate; cis-1,2-Dihydronaphthalene-1,2-diol; Salicylaldehyde; trans-o-Hydroxybenzylidenepyruvate; 2-Hydroxychromene-2-carboxylate; 4-Methylcatechol; 1-Methylnaphthalene; cis-1,2-Dihydroxy-1,2-dihydro-8-methylnaphthalene; 1,2-Dihydroxy-8-methylnaphthalene; 2-Hydroxy-8-methylchromene-2-carboxylate; 2-Hydroxy-3-methylbenzalpyruvate; 3-Methylsalicylaldehyde; 3-Methylsalicylate; 1-Hydroxymethylnaphthalene; 1-Naphthaldehyde; 1-Naphthoic acid; cis-1,2-Dihydroxy-1,2-dihydro-8-carboxynaphthalene; 1,2-Dihydroxy-8-carboxynaphthalene; 2-Carboxy-2-hydroxy-8-carboxychromene; 2-Hydroxy-3-carboxybenzalpyruvate; 3-Formylsalicylic acid; 2-Hydroxyisophthalic acid; 2-Methylnaphthalene; 2-Naphthaldehyde; 4-Formylsalicylic acid; 2-Naphthoic acid; cis-1,2-Dihydroxy-1,2-dihydro-7-methylnaphthalene; 4-Methylsalicylate; cis-1,2-Dihydroxy-1,2-dihydro-7-hydroxymethylnaphthalene; 1,2-Dihydroxy-7-hydroxymethylnaphthalene; 2-Hydroxy-7-hydroxymethylchromene-2-carboxylate; 2-Hydroxy-4-hydroxymethylbenzalpyruvate; 4-Hydroxymethylsalicylaldehyde; 4-Hydroxymethylsalicylate; 4-Hydroxymethylcatechol; 5,6,7,8-Tetrahydro-2-naphthoic acid; cis-2-Carboxycyclohexyl-acetic acid; Decahydro-2-naphthoic acid; Tetralin; 2-Naphtylmethylsuccinic acid; Naphthyl-2-methyl-succinyl-CoA; Naphthyl-2-methylene-succinyl-CoA; Naphthyl-2-hydroxymethyl-succinyl CoA; Naphthyl-2-oxomethyl-succinyl-CoA; 2-Naphthoyl-CoA; 1,6-Naphthalenedisulfonic acid; 2,6-Naphthalenedisulfonic acid; 1,2-Dihydroxynaphthalene-6-sulfonate; (Z)-4-(2-Hydroxy-5-sulfonatophenyl)-2-oxo-3-butenoate; 5-Sulfosalicylate; 1-Naphthalenesulfonic acid; 2-Naphthalenesulfonic acid

The pathway described above: Naphthalene degradation - Paenibacillus polymyxa CR1
KEGG pathway ppol00626
Class: Metabolism > Xenobiotics biodegradation and metabolism

Related pathways:
  Tyrosine metabolism; Benzoate degradation; Xylene degradation
